Transport, extracellular in Algoriphagus resistens NH1
Subsystem of EMBL GEMs Algoriphagus resistens NH1, a genome-scale metabolic model of Algoriphagus resistens NH1. It holds 37 reactions and 25 genes.
The model file names no subsystems; reactions are grouped by the subsystem or pathway that their identifiers have in BiGG, VMH, KEGG or MetaCyc, so a group may be only a fragment of its pathway.

- Acetaldehyde [extracellular space] <-> Acetaldehyde [cytosol]. Acetaldehyde reversible transport, spontaneous (no gene).
- L-Alanine [extracellular space] + H+ [extracellular space] <-> L-Alanine [cytosol] + H+ [cytosol]. L alanine reversible transport via proton symport, encoded by WP_057935817.1 or WP_057936506.1.
- L-Alanine [extracellular space] + Sodium [extracellular space] -> L-Alanine [cytosol] + Sodium [cytosol]. Alanine-Sodium symporter, encoded by WP_057936506.1.
- L-Arginine [extracellular space] + H+ [extracellular space] -> L-Arginine [cytosol] + H+ [cytosol]. L arganine reversible transport via proton symport, encoded by WP_057940485.1.
- L-Arginine [extracellular space] <-> L-Arginine [cytosol]. ARGtiDF, encoded by WP_057936905.1.
- L-Aspartate [extracellular space] + 2 H+ [extracellular space] -> L-Aspartate [cytosol] + 2 H+ [cytosol]. Aspartate transport via proton symport (2 H), encoded by WP_057937489.1.
- Benzoate [extracellular space] <-> Benzoate [cytosol]. Benzoate transport (diffusion), spontaneous (no gene).
- CO2 [extracellular space] <-> CO2 [cytosol]. CO2 transporter via diffusion, spontaneous (no gene).
- Deoxycytidine [extracellular space] + H+ [extracellular space] -> Deoxycytidine [cytosol] + H+ [cytosol]. Deoxycytidine transport in via proton symport, encoded by WP_057936590.1.
- L-Fucose [extracellular space] + H+ [extracellular space] <-> L-Fucose [cytosol] + H+ [cytosol]. L-fucose transport via proton symport, encoded by WP_057935796.1.
- Fumarate [extracellular space] + 2 H+ [extracellular space] -> Fumarate [cytosol] + 2 H+ [cytosol]. Fumarate transport via proton symport (2 H), encoded by WP_057937489.1.
- D-Glucose [extracellular space] + H+ [extracellular space] -> D-Glucose [cytosol] + H+ [cytosol]. D-glucose transport in via proton symport, encoded by WP_057936031.1.
- D-Glyceraldehyde [extracellular space] <-> D-Glyceraldehyde [cytosol]. Glyceraldehyde facilitated diffusion, encoded by WP_057938514.1.
- Glycerol [cytosol] <-> Glycerol [extracellular space]. Glycerol transport via channel, encoded by WP_057938514.1.
- Glycine [extracellular space] + H+ [extracellular space] <-> Glycine [cytosol] + H+ [cytosol]. Glycine reversible transport via proton symport, encoded by WP_057936506.1.
- Guanosine [extracellular space] + H+ [extracellular space] -> Guanosine [cytosol] + H+ [cytosol]. Guanosine transport in via proton symport, no gene assigned.
- H2O [extracellular space] <-> H2O [cytosol]. H2O transport via diffusion, encoded by WP_057936849.1 (can also be spontaneous).
- Hydrogen sulfide [extracellular space] <-> Hydrogen sulfide [cytosol]. H2St, spontaneous (no gene).
- H+ [extracellular space] + L-Idonate [extracellular space] <-> H+ [cytosol] + L-Idonate [cytosol]. L-idonate transport via proton symport, reversible (EC 3.6.3), encoded by WP_057938887.1.
- H+ [extracellular space] + Potassium [extracellular space] -> H+ [cytosol] + Potassium [cytosol]. Potassium reversible transport  via proton symport, encoded by WP_057937060.1 or WP_057937755.1 or WP_057937774.1.
- H+ [extracellular space] + Lactose [extracellular space] <-> H+ [cytosol] + Lactose [cytosol]. Lactose transport via proton symport, no gene assigned.
- L-Lysine [extracellular space] <-> L-Lysine [cytosol]. LYStiDF, encoded by WP_057936905.1.
- 2 H+ [extracellular space] + L-Malate [extracellular space] -> 2 H+ [cytosol] + L-Malate [cytosol]. Malate transport via proton symport (2 H), encoded by WP_057937489.1.
- Sodium [cytosol] + H+ [extracellular space] -> H+ [cytosol] + Sodium [extracellular space]. Sodium proton antiporter  HNA is 11, encoded by WP_057937790.1 or WP_057938681.1 or WP_057939406.1.
- Ammonium [extracellular space] <-> Ammonium [cytosol]. Ammonia reversible transport, encoded by WP_057936182.1 or WP_057940440.1 (can also be spontaneous).
- O2 [extracellular space] <-> O2 [cytosol]. O2 transport  diffusion, spontaneous (no gene).
- H+ [extracellular space] + Phosphate [extracellular space] <-> H+ [cytosol] + Phosphate [cytosol]. Phosphate reversible transport via symport, encoded by WP_057938604.1.
- H+ [extracellular space] + L-Proline [extracellular space] <-> H+ [cytosol] + L-Proline [cytosol]. L proline reversible transport via proton symport, encoded by WP_057939274.1 or WP_057940451.1.
- Sodium [extracellular space] + L-Proline [extracellular space] -> Sodium [cytosol] + L-Proline [cytosol]. Na+/Proline-L symporter, encoded by WP_057938016.1 or WP_057939274.1.
- 2 Sodium [extracellular space] + Sulfate [extracellular space] -> 2 Sodium [cytosol] + Sulfate [cytosol]. SO4t4 2, encoded by WP_057938151.1.
- Spermidine [cytosol] + H+ [extracellular space] -> H+ [cytosol] + Spermidine [extracellular space]. Spermidine transport out via proton antiport, encoded by WP_057936652.1.
- 2 H+ [extracellular space] + Succinate [extracellular space] -> 2 H+ [cytosol] + Succinate [cytosol]. Succinate transport via proton symport (2 H), encoded by WP_057937489.1.
- H+ [extracellular space] + Thiamin [extracellular space] -> H+ [cytosol] + Thiamin [cytosol]. Thiamine transport in via proton symport, no gene assigned.
- Urea [extracellular space] <-> Urea [cytosol]. Urea transport via facilitate diffusion, encoded by WP_057938514.1.
- H+ [extracellular space] + Uridine [extracellular space] -> H+ [cytosol] + Uridine [cytosol]. Uridine transport in via proton symport, encoded by WP_057936590.1.
- Ornithine [extracellular space] <-> Ornithine [cytosol]. Ornithine transport via diffusion, encoded by WP_057936905.1.
- Ornithine [cytosol] + Putrescine [extracellular space] <-> Putrescine [cytosol] + Ornithine [extracellular space]. Putrescine/ornithine antiporter, encoded by WP_057936905.1.